Organism: Brassica oleracea
Source: PlantRegMap
Method: promoter motif matches that lie in conserved elements or pass the FunTFBS conservation filter

Targets with a functional binding site (FunTFBS) (82):
LOC106309450, LOC106337237, LOC106296217, LOC106324505, LOC106319524, LOC106315460, LOC106293456, LOC106298521, LOC106305831, LOC106310006, LOC106311840, LOC106314192, LOC106324175, LOC106327796, LOC106315731, LOC106326294, TRNAG-UCC, LOC106327487, LOC106292740, LOC106314600, LOC106321027, LOC106323674, LOC106342986, LOC106313849, LOC106310241,
LOC106335312, LOC106313392, LOC106305036, LOC106326738, LOC106326112, LOC106301283, LOC106299165, LOC106343575, LOC106301468, LOC106322640, LOC106304721, LOC106323150, LOC106327086, LOC106323055, LOC106310298, LOC106342564, LOC106296555, LOC106295354, LOC106326759, LOC106335230, LOC106311842, LOC106334465, LOC106312759, LOC106326899, LOC106326923,
LOC106298871, LOC106292336, LOC106296447, LOC106322997, LOC106325744, LOC106325982, LOC106300543, LOC106314315, LOC106319406, LOC106309455, LOC106299881, LOC106299028, LOC106332493, LOC106313391, LOC106325914, LOC106326900, LOC106294347, LOC106302015, LOC106336627, LOC106309372, LOC106310828, LOC106326299, LOC106296824, LOC106307303, LOC106320667,
LOC106327183, LOC106332177, LOC106308237, LOC106323976, LOC106341679, LOC106316387, LOC106314654

Targets with a motif in a conserved element (256):
atp1, LOC106292406, LOC106292793, LOC106293774, LOC106293808, LOC106293841, LOC106294090, LOC106294196, LOC106295162, LOC106295211, LOC106295323, LOC106295619, LOC106296009, LOC106296330, LOC106296875, LOC106297761, LOC106297908, LOC106297924, LOC106297956, LOC106298217, LOC106298330, LOC106298525, LOC106298826, LOC106298834, LOC106299113,
LOC106299316, LOC106299910, LOC106300041, LOC106300516, LOC106300519, LOC106300810, LOC106300894, LOC106300963, LOC106301111, LOC106301116, LOC106301599, LOC106301760, LOC106301901, LOC106302530, LOC106303119, LOC106304192, LOC106304485, LOC106304499, LOC106304582, LOC106304605, LOC106305336, LOC106305341, LOC106305510, LOC106305637, LOC106306017,
LOC106306373, LOC106306504, LOC106306687, LOC106306746, LOC106306880, LOC106307001, LOC106307005, LOC106307043, LOC106307093, LOC106307129, LOC106307203, LOC106307471, LOC106307551, LOC106307853, LOC106307877, LOC106307878, LOC106308067, LOC106308437, LOC106309011, LOC106309312, LOC106309782, LOC106309968, LOC106309989, LOC106310022, LOC106310028,
LOC106310290, LOC106310487, LOC106310667, LOC106310676, LOC106310787, LOC106310807, LOC106311053, LOC106311729, LOC106311853, LOC106311879, LOC106311937, LOC106312222, LOC106312302, LOC106312406, LOC106312515, LOC106312561, LOC106312596, LOC106313469, LOC106313487, LOC106313670, LOC106313913, LOC106313997, LOC106314072, LOC106314699, LOC106315366,
LOC106315647, LOC106316269, LOC106317139, LOC106317144, LOC106317320, LOC106317908, LOC106318062, LOC106318179, LOC106318223, LOC106318283, LOC106318393, LOC106318460, LOC106318924, LOC106319053, LOC106319759, LOC106320105, LOC106320312, LOC106320327, LOC106320658, LOC106320914, LOC106321015, LOC106321076, LOC106321325, LOC106322418, LOC106322762,
LOC106322878, LOC106322979, LOC106323456, LOC106323836, LOC106324256, LOC106324542, LOC106324793, LOC106324870, LOC106325174, LOC106325220, LOC106325285, LOC106325321, LOC106325402, LOC106325407, LOC106325435, LOC106325466, LOC106325542, LOC106325568, LOC106325872, LOC106326356, LOC106326360, LOC106326454, LOC106327007, LOC106327090, LOC106327188,
LOC106327302, LOC106327648, LOC106328014, LOC106328291, LOC106328641, LOC106329088, LOC106329337, LOC106329363, LOC106329468, LOC106329470, LOC106329491, LOC106329624, LOC106329854, LOC106329888, LOC106330044, LOC106330117, LOC106330295, LOC106330623, LOC106331269, LOC106331432, LOC106331519, LOC106331755, LOC106331843, LOC106332148, LOC106332184,
LOC106332578, LOC106332699, LOC106332935, LOC106332973, LOC106333022, LOC106333061, LOC106333086, LOC106333174, LOC106333296, LOC106333544, LOC106333662, LOC106333761, LOC106333779, LOC106333831, LOC106333846, LOC106333976, LOC106334083, LOC106334101, LOC106334261, LOC106334544, LOC106334774, LOC106334846, LOC106335154, LOC106335389, LOC106335432,
LOC106335562, LOC106335742, LOC106335864, LOC106335960, LOC106335973, LOC106336218, LOC106336901, LOC106337964, LOC106338014, LOC106338564, LOC106338723, LOC106339058, LOC106339105, LOC106339220, LOC106339226, LOC106339400, LOC106339426, LOC106339552, LOC106339861, LOC106339967, LOC106339986, LOC106340229, LOC106340358, LOC106340401, LOC106340518,
LOC106340580, LOC106340924, LOC106340950, LOC106341911, LOC106341914, LOC106342310, LOC106342347, LOC106342497, LOC106343017, LOC106343097, LOC106343286, LOC106343299, LOC106343334, LOC106343664, LOC106343709, LOC106343717, LOC106343903, LOC106343967, LOC106343993, LOC106344119, LOC106344279, LOC106344285, LOC106344472, LOC106344497, LOC106344551,
LOC106344949, LOC106344982, orf120, TRNAA-AGC, TRNAF-GAA, TRNAP-UGG

Regulon: LOC106304090 targets
Product: probable WRKY transcription factor 14
